A KEGG organism pathway
Organism: Flagellimonas sp. CMM7 (Prokaryotes > Bacteria > Bacteroidota > Flagellimonas)
Derived from the reference map by orthology, which does not show that the pathway is active here.

## Reaction sequence 1
(1) Pyruvate => (R)-2-Methylmalate. Acetyl-CoA + Pyruvate + H2O <=> (R)-2-Methylmalate + CoA (R07399, EC 2.3.3.21). Catalysed by (R)-citramalate synthase: LV704_17220.
(2) (R)-2-Methylmalate <=> 2-Methylmaleate. (R)-2-Methylmalate <=> 2-Methylmaleate + H2O (R03896, EC 4.2.1.35). Catalysed by 3-isopropylmalate/(R)-2-methylmalate dehydratase large subunit: leuC (LV704_17230); 3-isopropylmalate/(R)-2-methylmalate dehydratase small subunit: leuD (LV704_17225).
(3) 2-Methylmaleate <=> D-erythro-3-Methylmalate. 2-Methylmaleate + H2O <=> D-erythro-3-Methylmalate (R03898, EC 4.2.1.35). Catalysed by 3-isopropylmalate/(R)-2-methylmalate dehydratase large subunit: leuC; 3-isopropylmalate/(R)-2-methylmalate dehydratase small subunit: leuD.
(4) D-erythro-3-Methylmalate <=> 2-Oxobutanoate. 2-Oxobutanoate + CO2 + NADH + H+ <=> D-erythro-3-Methylmalate + NAD+ (R00994, EC 1.1.1.85). Catalysed by 3-isopropylmalate dehydrogenase: leuB (LV704_16770), leuB (LV704_17215).

## Further reactions
  Pyruvate => (S)-2-Acetolactate. (S)-2-Acetolactate + CO2 <=> 2 Pyruvate (R00226, EC 2.2.1.6). Catalysed by acetolactate synthase I/II/III large subunit: ilvB (LV704_17175); acetolactate synthase I/III small subunit: ilvN (LV704_17185).
  Itaconate <=> Itaconyl-CoA. ATP + Itaconate + CoA <=> ADP + Orthophosphate + Itaconyl-CoA (R02404, EC 6.2.1.5). Catalysed by succinyl-CoA synthetase alpha subunit: sucD (LV704_18670); succinyl-CoA synthetase beta subunit: sucC (LV704_14580).

Name of this pathway: C5-Branched dibasic acid metabolism - Flagellimonas sp. CMM7
KEGG pathway flb00660
Class: Metabolism > Carbohydrate metabolism

## Modules complete in this genome
  Isoleucine biosynthesis, pyruvate => 2-oxobutanoate (M00535)
